Downregulation of ERBB2 signaling

Organism: Danio rerio
Source: Reactome R-DRE-8863795

Inferred computationally, by protein orthology, from the curated human pathway; names of forms and residue numbers follow that pathway's proteins.

Evidence (PubMed): 19933325, 25081058, 21376233, 12239347, 17210635

Part of: Signaling by ERBB2
Child pathways:
- Downregulation of ERBB2:ERBB3 signaling

Steps (the source gives no order):

Step 1. MATK (CSK homologous kinase) binds phosphorylated ERBB2
Equation: si:ch73-206d17.1 [cytosol] + p-ERBB2 heterodimers [plasma membrane] => p-ERBB2 heterodimers:MATK [plasma membrane]
Where:
  p-ERBB2 heterodimers = any of p-6Y-ERBB2 heterodimers, Autophosphorylated p-Y877-ERBB2 heterodimers
  p-6Y-ERBB2 heterodimers = any of NRG1/2:p-10Y-ERBB3:p-Y-ERBB2, NRGs/EGFLs:p-ERBB4:p-6Y-ERBB2
  NRG1/2:p-10Y-ERBB3:p-Y-ERBB2 = complex of p-Y-ERBB2 (erbb2), NRG1/2:p-10Y-ERBB3
  p-Y-ERBB2 (erbb2): with O4'-phospho-L-tyrosine
  NRG1/2:p-10Y-ERBB3 = complex of p-10Y-ERBB3-1 (erbb3b), NRG1/2
  p-10Y-ERBB3-1 (erbb3b): with O4'-phospho-L-tyrosine at 1328, O4'-phospho-L-tyrosine at 1054, O4'-phospho-L-tyrosine at 1197, O4'-phospho-L-tyrosine at 1199, O4'-phospho-L-tyrosine at 1222, O4'-phospho-L-tyrosine at 1224, O4'-phospho-L-tyrosine at 1260, O4'-phospho-L-tyrosine at 1262, O4'-phospho-L-tyrosine at 1276, O4'-phospho-L-tyrosine at 1289
  NRG1/2 = any of nrg2b, NRG1
  NRGs/EGFLs:p-ERBB4:p-6Y-ERBB2 = any of NRGs/EGFLs:p-ERBB4cyt2:p-6Y-ERBB2, NRGs/EGFLs:p-ERBB4cyt1:p-6Y-ERBB2
  NRGs/EGFLs:p-ERBB4cyt2:p-6Y-ERBB2 = complex of NRGs/EGF-like ligands:p-ERBB4cyt2, p-6Y-ERBB2 (erbb2)
  NRGs/EGF-like ligands:p-ERBB4cyt2 = complex of NRGs/EGF-like ligands, p-Y1172,Y1226-ERBB4 JM-A CYT-2 isoform (erbb4a)
  NRGs/EGF-like ligands = any of EGF-like growth factors, NRG1/2/3/4
  EGF-like growth factors = any of BTC(32-111), hbegfa(63-148)
  NRG1/2/3/4 = any of NRG1, nrg2b, NRG3
  p-Y1172,Y1226-ERBB4 JM-A CYT-2 isoform (erbb4a): with O4'-phospho-L-tyrosine at 1172, O4'-phospho-L-tyrosine at 1226
  p-6Y-ERBB2 (erbb2): with O4'-phospho-L-tyrosine at 1023, O4'-phospho-L-tyrosine at 1139, O4'-phospho-L-tyrosine at 1196, O4'-phospho-L-tyrosine at 1221, O4'-phospho-L-tyrosine at 1222, O4'-phospho-L-tyrosine at 1248
  NRGs/EGFLs:p-ERBB4cyt1:p-6Y-ERBB2 = complex of NRGs/EGF-like ligands:p-ERBB4cyt1, p-6Y-ERBB2 (erbb2)
  NRGs/EGF-like ligands:p-ERBB4cyt1 = complex of NRGs/EGF-like ligands, p-ERBB4cyt1
  p-ERBB4cyt1 = any of p-Y1056,Y1188,Y1242-ERBB4 JM-A CYT-1 isoform (erbb4a), p-Y1046,Y1178,Y1232-ERBB4 JM-B CYT-1 isoform (erbb4a)
  p-Y1056,Y1188,Y1242-ERBB4 JM-A CYT-1 isoform (erbb4a): with O4'-phospho-L-tyrosine at 1056, O4'-phospho-L-tyrosine at 1188, O4'-phospho-L-tyrosine at 1242
  p-Y1046,Y1178,Y1232-ERBB4 JM-B CYT-1 isoform (erbb4a): with O4'-phospho-L-tyrosine at 1046, O4'-phospho-L-tyrosine at 1178, O4'-phospho-L-tyrosine at 1232
  Autophosphorylated p-Y877-ERBB2 heterodimers = any of NRG1/2:p-10Y-ERBB3:p-Y,877-ERBB2, NRGs/EGFLs:p-ERBB4:p-7Y-ERBB2
  NRG1/2:p-10Y-ERBB3:p-Y,877-ERBB2 = complex of p-Y,Y877-ERBB2 (erbb2), NRG1/2:p-10Y-ERBB3
  p-Y,Y877-ERBB2 (erbb2): with O4'-phospho-L-tyrosine, O4'-phospho-L-tyrosine at 877
  NRGs/EGFLs:p-ERBB4:p-7Y-ERBB2 = any of NRGs/EGFLs:p-ERBB4cyt1:p-7Y-ERBB2, NRGs/EGFLs:p-ERBB4cyt2:p-7Y-ERBB2
  NRGs/EGFLs:p-ERBB4cyt1:p-7Y-ERBB2 = complex of p-7Y-ERBB2 (erbb2), NRGs/EGF-like ligands:p-ERBB4cyt1
  p-7Y-ERBB2 (erbb2): with O4'-phospho-L-tyrosine at 1023, O4'-phospho-L-tyrosine at 1139, O4'-phospho-L-tyrosine at 1196, O4'-phospho-L-tyrosine at 1221, O4'-phospho-L-tyrosine at 1222, O4'-phospho-L-tyrosine at 1248, O4'-phospho-L-tyrosine at 877
  NRGs/EGFLs:p-ERBB4cyt2:p-7Y-ERBB2 = complex of p-7Y-ERBB2 (erbb2), NRGs/EGF-like ligands:p-ERBB4cyt2
  p-ERBB2 heterodimers:MATK = complex of si:ch73-206d17.1, p-ERBB2 heterodimers
Evidence (PubMed): 9461599
Follows, from another pathway: Trans-autophosphorylation of p-Y877-ERBB2 heterodimers (in Signaling by ERBB2); Trans-autophosphorylation of ERBB2 heterodimers (in Signaling by ERBB2)

Step 2. PTPN18 dephosphorylates ERBB2 at Y1196, Y1112 and Y1248
Equation: Phosphorylated ERBB2:EGFR heterodimers:PTPN18 [plasma membrane] + 3 H2O [cytosol] => 3 Pi [cytosol] + Phosphorylated ERBB2(dephosphorylated at Y1196,Y1112 and Y1248):EGFR heterodimers:PTPN18 [plasma membrane]
Enzyme or catalyst: Phosphorylated ERBB2:EGFR heterodimers:PTPN18 [plasma membrane], protein tyrosine phosphatase activity (active unit: PTPN18) (EC 3.1.3.48)
Where:
  Phosphorylated ERBB2:EGFR heterodimers:PTPN18 = complex of PTPN18, Ghost homologue of Phosphorylated ERBB2:EGFR heterodimers
  Phosphorylated ERBB2(dephosphorylated at Y1196,Y1112 and Y1248):EGFR heterodimers:PTPN18 = complex of PTPN18, Ghost homologue of Phosphorylated ERBB2(dephosphorylated at Y1196,Y1112 and Y1248):EGFR heterodimers
Evidence (PubMed): 25081058, 14660651

Step 3. PTPN12 dephosphorylates ERBB2 on tyrosine Y1248
Equation: p-ERBB2 heterodimers [plasma membrane] + H2O [cytosol] => Pi [cytosol] + Phosphorylated ERBB2 heterodimers [plasma membrane]
Enzyme or catalyst: PTPN12 [cytosol], protein tyrosine phosphatase activity (active unit: PTPN12) (EC 3.1.3.48)
Where:
  Phosphorylated ERBB2 heterodimers = any of Phosphorylated p-Y1023,Y1139,Y1196,Y1221,Y1222-ERBB2 heterodimers, Phosphorylated p-Y877,Y1023,Y1139,Y1196,Y1221,Y1222-ERBB2 heterodimers
  Phosphorylated p-Y1023,Y1139,Y1196,Y1221,Y1222-ERBB2 heterodimers = any of NRG1/2:p-10Y-ERBB3:p-Y-ERBB2, NRGs/EGFLs:p-ERBB4:p-Y1023,Y1139,Y1196,Y1221,Y1222-ERBB2
  NRGs/EGFLs:p-ERBB4:p-Y1023,Y1139,Y1196,Y1221,Y1222-ERBB2 = any of NRGs/EGFLs:p-ERBB4cyt1:p-Y1023,Y1139,Y1196,Y1221,Y1222-ERBB2, NRGs/EGFLs:p-ERBB4cyt2:p-Y1023,Y1139,Y1196,Y1221,Y1222-ERBB2
  NRGs/EGFLs:p-ERBB4cyt1:p-Y1023,Y1139,Y1196,Y1221,Y1222-ERBB2 = complex of p-Y1023,Y1139,Y1196,Y1221,Y1222-ERBB2 (erbb2), NRGs/EGF-like ligands:p-ERBB4cyt1
  p-Y1023,Y1139,Y1196,Y1221,Y1222-ERBB2 (erbb2): with O4'-phospho-L-tyrosine at 1023, O4'-phospho-L-tyrosine at 1139, O4'-phospho-L-tyrosine at 1196, O4'-phospho-L-tyrosine at 1221, O4'-phospho-L-tyrosine at 1222
  NRGs/EGFLs:p-ERBB4cyt2:p-Y1023,Y1139,Y1196,Y1221,Y1222-ERBB2 = complex of p-Y1023,Y1139,Y1196,Y1221,Y1222-ERBB2 (erbb2), NRGs/EGF-like ligands:p-ERBB4cyt2
  Phosphorylated p-Y877,Y1023,Y1139,Y1196,Y1221,Y1222-ERBB2 heterodimers = any of NRG1/2:p-10Y-ERBB3:p-Y,877-ERBB2, NRGs/EGFLs:p-ERBB4:p-Y877,Y1023,Y1139,Y1196,Y1221,Y1222-ERBB2
  NRGs/EGFLs:p-ERBB4:p-Y877,Y1023,Y1139,Y1196,Y1221,Y1222-ERBB2 = any of NRGs/EGFLs:p-ERBB4cyt1:p-Y877,Y1023,Y1139,Y1196,Y1221,Y1222-ERBB2, NRGs/EGFLs:p-ERBB4cyt2:p-Y877,Y1023,Y1139,Y1196,Y1221,Y1222-ERBB2
  NRGs/EGFLs:p-ERBB4cyt1:p-Y877,Y1023,Y1139,Y1196,Y1221,Y1222-ERBB2 = complex of p-Y877,Y1023,Y1139,Y1196,Y1221,Y1222-ERBB2 (erbb2), NRGs/EGF-like ligands:p-ERBB4cyt1
  p-Y877,Y1023,Y1139,Y1196,Y1221,Y1222-ERBB2 (erbb2): with O4'-phospho-L-tyrosine at 1023, O4'-phospho-L-tyrosine at 1139, O4'-phospho-L-tyrosine at 1196, O4'-phospho-L-tyrosine at 1221, O4'-phospho-L-tyrosine at 1222, O4'-phospho-L-tyrosine at 877
  NRGs/EGFLs:p-ERBB4cyt2:p-Y877,Y1023,Y1139,Y1196,Y1221,Y1222-ERBB2 = complex of p-Y877,Y1023,Y1139,Y1196,Y1221,Y1222-ERBB2 (erbb2), NRGs/EGF-like ligands:p-ERBB4cyt2
Evidence (PubMed): 21376233, 7541030, 7542744
Follows, from another pathway: Trans-autophosphorylation of p-Y877-ERBB2 heterodimers (in Signaling by ERBB2); Trans-autophosphorylation of ERBB2 heterodimers (in Signaling by ERBB2)

Step 4. CUL5 mediates ubiquitination of ERBB2
Equation: ERBB2:ERBIN:HSP90:CDC37 [plasma membrane] + ubiquitin [cytosol] => Ub-ERBB2:ERBIN:HSP90:CDC37 [plasma membrane]
Enzyme or catalyst: cul5a(1-780) [cytosol], ubiquitin-protein transferase activity (EC 6.3.2.19)
Where:
  ERBB2:ERBIN:HSP90:CDC37 = complex of ERBB2, HSP90, CDC37, Ghost homologue of ERBIN
  HSP90 = complex of 2 HSP90AA1 (hsp90aa1.2)
  CDC37 (as a complex) = complex of 2 CDC37
  ubiquitin = any of RPS27A(1-76), ubc(1-76), UBB(1-76) (uba52), UBB(77-152) (uba52), UBB(153-228) (uba52), ubb(1-76)
  Ub-ERBB2:ERBIN:HSP90:CDC37 = complex of ubiquitin, ERBB2, HSP90, CDC37, Ghost homologue of ERBIN
Evidence (PubMed): 19933325

Members (sub-pathways included) (22): A0A0N4SUD2, A0A0R4INZ6, A0A8M9P169, E7FCS5, akt2, akt3b, cdc37, cul5a, erbb2, erbb3b, erbb4a, hbegfa, hsp90aa1.2, nrg1, nrg2b, ptpn12, ptpn18, rnf41, rps27a, si:ch73-206d17.1, uba52, ubc